# Protein modification > acetylation > NatB N-terminal acetylase complex

Organism: Musa acuminata
Source: MapMan bin assignment (PLAZA 5.0)

Protein modification > acetylation > NatB N-terminal acetylase complex > catalytic component NAA20 (2):
Ma02_g09770, Ma08_g31890

Protein modification > acetylation > NatB N-terminal acetylase complex > auxiliary component NAA25 (1):
Ma08_g01680

Identifier: 18.2.2
Parent bin: Protein modification > acetylation
Child terms with annotated genes: Protein modification > acetylation > NatB N-terminal acetylase complex > catalytic component NAA20 (2); Protein modification > acetylation > NatB N-terminal acetylase complex > auxiliary component NAA25 (1)
